DUMP biosynthesis in Corynebacterium pelargi

Class: Pyrimidine metabolism. Proteins placed by automatic annotation (unreviewed entries).

Sub-pathway: dUMP from dCTP
Step 1 of 1: dCTP deaminase (dUMP-forming) (EC 3.5.4.30). Genes: dcd (CPELA_01145, A0A410W668)
  dCTP + 2 H2O = dUMP + NH4(+) + diphosphate [RHEA:19205]

Sub-pathway: dUMP from dCTP (dUTP route)
Step 2 of 2: dUTP diphosphatase (EC 3.6.1.23). Genes: dut (CPELA_04810, A0A410W8H1)
  dUTP + H2O = dUMP + diphosphate + H(+) [RHEA:10248]
